A KEGG organism pathway
Organism: Annamia dubia NIES-4383
Projected from a reference pathway through KEGG orthologs, so not all of it need apply to this organism.
Only part of this genome's gene assignments is listed here.

## Reactions
2-(Formamido)-N1-(5'-phosphoribosyl)acetamidine => Aminoimidazole ribotide. ATP + 2-(Formamido)-N1-(5'-phosphoribosyl)acetamidine <=> ADP + Orthophosphate + Aminoimidazole ribotide (R04208, EC 6.3.3.1). Catalysed by phosphoribosylformylglycinamidine cyclo-ligase: purM (Anndu_06520).
IMP => N6-(1,2-Dicarboxyethyl)-AMP. GTP + IMP + L-Aspartate <=> GDP + Orthophosphate + N6-(1,2-Dicarboxyethyl)-AMP (R01135, EC 6.3.4.4). Catalysed by adenylosuccinate synthase: purA (Anndu_17640).
Xanthosine 5'-phosphate => GMP. ATP + Xanthosine 5'-phosphate + Ammonia <=> AMP + Diphosphate + GMP (R01230, EC 6.3.5.2). Catalysed by GMP synthase (glutamine-hydrolysing): guaA (Anndu_22610).
Xanthosine 5'-phosphate => GMP. ATP + Xanthosine 5'-phosphate + L-Glutamine + H2O <=> AMP + Diphosphate + GMP + L-Glutamate (R01231, EC 6.3.5.2). Catalysed by GMP synthase (glutamine-hydrolysing): guaA.
1-(5'-Phosphoribosyl)-5-amino-4-imidazolecarboxamide <=> 5-Amino-4-imidazolecarboxyamide. 1-(5'-Phosphoribosyl)-5-amino-4-imidazolecarboxamide + Diphosphate <=> 5-Amino-4-imidazolecarboxyamide + 5-Phospho-alpha-D-ribose 1-diphosphate (R04378, EC 2.4.2.7). Catalysed by adenine phosphoribosyltransferase: apt (Anndu_10600).
Adenine => Hypoxanthine. Adenine + H2O <=> Hypoxanthine + Ammonia (R01244, EC 3.5.4.2). Catalysed by adenine deaminase: add (Anndu_14090).
AMP <=> Adenine. AMP + Diphosphate <=> Adenine + 5-Phospho-alpha-D-ribose 1-diphosphate (R00190, EC 2.4.2.7). Catalysed by adenine phosphoribosyltransferase: apt.
Urea => HCO3- + Ammonia. Urea + 2 H2O <=> HCO3- + 2 Ammonia (R13420, EC 3.5.1.5). Catalysed by urease subunit alpha: ureC (Anndu_02500).
Sulfate => Adenylyl sulfate. ATP + Sulfate <=> Diphosphate + Adenylyl sulfate (R00529, EC 2.7.7.4). Catalysed by sulfate adenylyltransferase: sat (Anndu_08640).

This pathway is Purine metabolism - Annamia dubia NIES-4383.
KEGG pathway adq00230
Class: Metabolism > Nucleotide metabolism

## Modules complete in this genome
De novo purine biosynthesis, PRPP + glutamine => IMP (M00048)
